One subsystem of EMBL GEMs Saccharibacter floricola DSM 15669, a genome-scale metabolic model of Saccharibacter floricola DSM 15669: 3 reactions and 2 genes.
The model file names no subsystems; reactions are grouped by the subsystem or pathway that their identifiers have in BiGG, VMH, KEGG or MetaCyc, so a group may be only a fragment of its pathway.

1. Decaprenyl synthase, EC 2.5.1.91
   Farnesyl diphosphate + 7 Isopentenyl diphosphate => 7 Diphosphate + All trans Decaprenyl diphosphate  (cytosol)

2. Undecaprenyl-diphosphate synthase
   Isopentenyl diphosphate + All trans Decaprenyl diphosphate => Diphosphate + Undecaprenyl diphosphate  (cytosol)
   Genes: WP_026294045.1

3. 2C-methyl-D-erythritol 2,4 cyclodiphosphate dehydratase
   2-C-methyl-D-erythritol 2,4-cyclodiphosphate + H+ => 1-hydroxy-2-methyl-2-(E)-butenyl 4-diphosphate + H2O  (cytosol)
   Genes: WP_018979609.1

Subsystem: Polyprenyl Metabolism